Tricarboxylic acid cycle in Prochlorococcus marinus subsp. marinus str. CCMP1375

Class: Carbohydrate metabolism. Proteins placed by automatic annotation (unreviewed entries).

Sub-pathway: isocitrate from oxaloacetate
Step 1 of 2: citrate synthase (unknown stereospecificity) (EC 2.3.3.16); citrate (Si)-synthase (EC 2.3.3.1). Genes: gltA (Pro_0185, Q7VE29)
  oxaloacetate + acetyl-CoA + H2O = citrate + CoA + H(+) [RHEA:16845]
Step 2 of 2: aconitate hydratase (EC 4.2.1.3); 2-methylisocitrate dehydratase (EC 4.2.1.99). Genes: acnB (Pro_1866, Q7V9G7)
  citrate = D-threo-isocitrate [RHEA:10336]
  (2S,3R)-3-hydroxybutane-1,2,3-tricarboxylate = 2-methyl-cis-aconitate + H2O [RHEA:17941]
